Pathway: Pentose phosphate pathway - Jeongeupia wiesaeckerbachi
KEGG pathway jwk00030
Organism: Jeongeupia wiesaeckerbachi (Prokaryotes > Bacteria > Betaproteobacteria > Jeongeupia)
Derived from the reference map by orthology, which does not show that the pathway is active here.
Only part of this genome's gene assignments is listed here.
Class: Metabolism > Carbohydrate metabolism

Pentose phosphate pathway (Pentose phosphate cycle) (module M00004, complete in this genome):
1. beta-D-Glucose 6-phosphate => D-Glucono-1,5-lactone 6-phosphate. beta-D-Glucose 6-phosphate + NADP+ <=> D-Glucono-1,5-lactone 6-phosphate + NADPH + H+ (R02736, EC 1.1.1.363, 1.1.1.49). Catalysed by glucose-6-phosphate 1-dehydrogenase: zwf (R0382_000070). Alternatively: beta-D-Glucose 6-phosphate + NAD+ <=> D-Glucono-1,5-lactone 6-phosphate + NADH + H+ (R10907, EC 1.1.1.363). Catalysed by glucose-6-phosphate 1-dehydrogenase: zwf.
2. D-Glucono-1,5-lactone 6-phosphate => 6-Phospho-D-gluconate. D-Glucono-1,5-lactone 6-phosphate + H2O <=> 6-Phospho-D-gluconate (R02035, EC 3.1.1.31). Catalysed by 6-phosphogluconolactonase: pgl (R0382_000071); 6-phosphogluconolactonase: R0382_002147.
3. 6-Phospho-D-gluconate => D-Ribulose 5-phosphate. 6-Phospho-D-gluconate + NADP+ <=> D-Ribulose 5-phosphate + CO2 + NADPH + H+ (R01528, EC 1.1.1.44). Catalysed by 6-phosphogluconate dehydrogenase: gnd (R0382_000956). Alternatively: 6-Phospho-D-gluconate + NAD+ <=> D-Ribulose 5-phosphate + CO2 + NADH + H+ (R10221, EC 1.1.1.343). Catalysed by 6-phosphogluconate dehydrogenase: gnd.
4. D-Ribulose 5-phosphate <=> D-Xylulose 5-phosphate (R01529, EC 5.1.3.1). Catalysed by ribulose-phosphate 3-epimerase: rpe (R0382_003000).
5. From the product of step 3: D-Ribulose 5-phosphate <=> D-Ribose 5-phosphate. D-Ribose 5-phosphate <=> D-Ribulose 5-phosphate (R01056, EC 5.3.1.6). Catalysed by ribose 5-phosphate isomerase A: rpiA (R0382_000493).
6. D-Ribose 5-phosphate + D-Xylulose 5-phosphate <=> Sedoheptulose 7-phosphate + D-Glyceraldehyde 3-phosphate. Sedoheptulose 7-phosphate + D-Glyceraldehyde 3-phosphate <=> D-Ribose 5-phosphate + D-Xylulose 5-phosphate (R01641, EC 2.2.1.1). Catalysed by transketolase: tkt (R0382_001623).
7. Sedoheptulose 7-phosphate + D-Glyceraldehyde 3-phosphate <=> D-Erythrose 4-phosphate + D-Fructose 6-phosphate (R08575, EC 2.2.1.2). Catalysed by transaldolase: tal (R0382_000669).
8. D-Erythrose 4-phosphate + D-Xylulose 5-phosphate <=> D-Fructose 6-phosphate + D-Glyceraldehyde 3-phosphate. D-Fructose 6-phosphate + D-Glyceraldehyde 3-phosphate <=> D-Erythrose 4-phosphate + D-Xylulose 5-phosphate (R01067, EC 2.2.1.1). Catalysed by transketolase: tkt.
9. D-Fructose 6-phosphate <=> alpha-D-Glucose 6-phosphate. alpha-D-Glucose 6-phosphate <=> D-Fructose 6-phosphate (R13199, EC 5.3.1.9). Catalysed by glucose-6-phosphate isomerase: pgi (R0382_000073).
10. alpha-D-Glucose 6-phosphate <=> beta-D-Glucose 6-phosphate (R02739, EC 5.3.1.9). Catalysed by glucose-6-phosphate isomerase: pgi.

Entner-Doudoroff pathway, glucose-6P => glyceraldehyde-3P + pyruvate (module M00008, complete in this genome):
1. beta-D-Glucose 6-phosphate => D-Glucono-1,5-lactone 6-phosphate. Reaction R02736 (zwf), as in step 1 of module M00004.
2. D-Glucono-1,5-lactone 6-phosphate => 6-Phospho-D-gluconate. Reaction R02035 (pgl, R0382_002147), as in step 2 of module M00004.
3. 6-Phospho-D-gluconate => 2-Dehydro-3-deoxy-6-phospho-D-gluconate. 6-Phospho-D-gluconate <=> 2-Dehydro-3-deoxy-6-phospho-D-gluconate + H2O (R02036, EC 4.2.1.12). Catalysed by phosphogluconate dehydratase: edd (R0382_000069).
4. 2-Dehydro-3-deoxy-6-phospho-D-gluconate <=> D-Glyceraldehyde 3-phosphate + Pyruvate (R05605, EC 4.1.2.14). Catalysed by 2-dehydro-3-deoxyphosphogluconate aldolase / (4S)-4-hydroxy-2-oxoglutarate aldolase: eda (R0382_000068).

Further reactions:
D-Fructose 1,6-bisphosphate <=> D-Glyceraldehyde 3-phosphate. D-Fructose 1,6-bisphosphate <=> Glycerone phosphate + D-Glyceraldehyde 3-phosphate (R01068, EC 4.1.2.13). Catalysed by fructose-bisphosphate aldolase, class II: fba (R0382_000568).
alpha-D-Glucose 6-phosphate <=> beta-D-Fructose 6-phosphate (R02740, EC 5.3.1.9). Catalysed by glucose-6-phosphate isomerase: pgi.
D-Ribose <=> D-Ribose 5-phosphate. ATP + D-Ribose <=> ADP + D-Ribose 5-phosphate (R01051, EC 2.7.1.15). Catalysed by ribokinase: rbsK (R0382_002020).
Deoxyribose <=> 2-Deoxy-D-ribose 5-phosphate. 2-Deoxy-D-ribose 5-phosphate + ADP <=> Deoxyribose + ATP (R02750, EC 2.7.1.15). Catalysed by ribokinase: rbsK.

Modules complete in this genome:
Pentose phosphate pathway (Pentose phosphate cycle) (M00004)
Pentose phosphate pathway, oxidative phase, glucose-6P => ribulose-5P (M00006)
Pentose phosphate pathway, non-oxidative phase, fructose-6P => ribose-5P (M00007)
Entner-Doudoroff pathway, glucose-6P => glyceraldehyde-3P + pyruvate (M00008)
